spermidine biosynthesis I

Organism: Malus domestica
Source: MdomesticaCyc enzyme list, placed on PMN pathways by enzyme name (computationally predicted pathway/genome database)

Identifier: BSUBPOLYAMSYN-PWY
Synonyms: arginine degradation to spermidine; spermidine biosynthesis
Pathway class: Spermidine Biosynthesis
Part of: L-methionine salvage cycle I (bacteria and plants); superpathway of polyamine biosynthesis II; superpathway of polyamine biosynthesis
Linked pathways: putrescine -> putrescine biosynthesis I -> putrescine biosynthesis III; S-adenosyl-L-methionine -> S-adenosyl-L-methionine biosynthesis
Evidence in the reference record: experimental

Summary (from the reference record of this pathway):
General Information: The polyamines (the most common of which are putrescine, spermidine and spermine) are a group of positively charged organic polycations that are involved in many biological processes, including binding to nucleic acids, stabilizing membranes, and stimulating several enzymes. In plants, polyamines have been involved in senescence and morphogenesis [PMID 11537482]. Their specific molecular functions in vivo are however not yet fully understood. putrescine and spermidine are found in all life forms, and spermine is found mostly in eukaryotes. spermidine is formed by the addition of a propylamine moiety to putrescine, catalyzed by an aminopropyltransferase termed spermidine synthase. The propylamine group is transferred from S-adenosyl 3-(methylthio)propylamine, which is produced by the action of the pyruvoyl-containing enzyme adenosylmethionine decarboxylase. The other product of the aminopropyltransferase reaction is S-methyl-5'-thioadenosine (MTA), which is recycled back to L-methionine.

Reaction steps:
1. S-adenosyl-L-methionine + H+ => S-adenosyl 3-(methylsulfanyl)propylamine + CO2 (EC 4.1.1.50; SAMDECARB-RXN)
   enzyme: S-adenosylmethionine decarboxylase, encoded by MD09G1079800, MD13G1052600, MD13G1178800, MD16G1057400, MD16G1180000, MD17G1070300
2. putrescine + S-adenosyl 3-(methylsulfanyl)propylamine => H+ + spermidine + S-methyl-5'-thioadenosine (EC 2.5.1.16; SPERMIDINESYN-RXN)
   enzyme: spermidine synthase, encoded by MD01G1221000, MD01G1221200, MD06G1177500, MD07G1071500, MD07G1291100, MD07G1292400, MD08G1070200, MD13G1090400, MD14G1183600, MD15G1052000, MD16G1091000, MD00G1085200

Genes (18): MD09G1079800, MD13G1052600, MD13G1178800, MD16G1057400, MD16G1180000, MD17G1070300, MD01G1221000, MD01G1221200, MD06G1177500, MD07G1071500, MD07G1291100, MD07G1292400, MD08G1070200, MD13G1090400, MD14G1183600, MD15G1052000, MD16G1091000, MD00G1085200
